# RNA degradation - Paracoccus jeotgali
KEGG pathway paru03018
Organism: Paracoccus jeotgali (Prokaryotes > Bacteria > Alphaproteobacteria > Paracoccus)
The steps and any description are KEGG's general ones. This genome's genes are matched to them by orthology.
Class: Genetic Information Processing > Folding, sorting and degradation

Genes:
- CYR75_09570: RNA pyrophosphohydrolase [K08311; EC 3.6.1.-]
- CYR75_11550: ribonuclease E/G [K08300; EC 3.1.26.12]
- CYR75_07415: phosphopyruvate hydratase [K01689; EC 4.2.1.11]
- pnp (CYR75_01210): polyribonucleotide nucleotidyltransferase [K00962; EC 2.7.7.8]
- CYR75_09340: DEAD/DEAH box helicase [K11927; EC 5.6.2.7]
- rnr (CYR75_01630): ribonuclease R [K12573; EC 3.1.13.1]
- CYR75_14960: DEAD/DEAH box helicase [K05592; EC 5.6.2.7]
- recQ (CYR75_14855): DNA helicase RecQ [K03654; EC 5.6.2.4]
- rho (CYR75_12980): transcription termination factor Rho [K03628]
- CYR75_01900: MBL fold hydrolase [K12574; EC 3.1.-.-]
- CYR75_11210: molecular chaperone DnaK [K04043]
- groL (CYR75_02260): chaperonin GroEL [K04077; EC 5.6.1.7]
- CYR75_09705: RNA chaperone Hfq [K03666]
- CYR75_02250: RNA degradosome polyphosphate kinase [K00937; EC 2.7.4.1]
- ppk2 (CYR75_14985): polyphosphate kinase 2 [K22468; EC 2.7.4.34]
- CYR75_11345: CCA tRNA nucleotidyltransferase [K00970; EC 2.7.7.19]
